Protein biosynthesis > organelle machinery > mitochondrial ribosome > large ribosomal subunit proteome > component mtRPL17
Ceratophyllum demersum, MapMan bin assignment (PLAZA 5.0)

Identifier: 17.7.1.1.16
Parent bin: Protein biosynthesis > organelle machinery > mitochondrial ribosome > large ribosomal subunit proteome

Genes assigned to this bin (1):
- CDE04G0736
